Response to heavy metals

Organism: Theobroma cacao
Source: Plant Reactome R-TCA-9618278; GO: response to abiotic stimulus (GO:0009628)

Inferred computationally, by protein orthology, from the curated rice pathway; names of forms and residue numbers follow that pathway's proteins.

Parent pathway: Responses to stimuli: abiotic stimuli and stresses
Child pathways:
- Arsenic uptake and detoxification
- Response to Aluminum stress

Participating genes (sub-pathways included) (20): TCM_000148, TCM_000187, TCM_005883, TCM_006080, TCM_006083, TCM_007251, TCM_015559, TCM_018558, TCM_022044, TCM_022154, TCM_024749, TCM_029622, TCM_035168, TCM_035174, TCM_037950, TCM_040698, TCM_042053, TCM_044780, TCM_046754, TCM_046755